Ubiquinone biosynthesis in Anaeromyxobacter dehalogenans 2CP-1

Class: Cofactor biosynthesis. Proteins placed by automatic annotation (unreviewed entries).

Member: demethylmenaquinone methyltransferase (EC 2.1.1.163). Genes: menG (A2cp1_0403, B8JAU9)
  a 2-demethylmenaquinol + S-adenosyl-L-methionine = a menaquinol + S-adenosyl-L-homocysteine + H(+) [RHEA:42640]
